Organism: Aminivibrio pyruvatiphilus. Proteins placed by automatic annotation (unreviewed entries).

Member: glutathione gamma-glutamate hydrolase (EC 3.4.19.13); gamma-glutamyltransferase (EC 2.3.2.2). Genes: C8D99_11338 (A0A4V3HG10)
  glutathione + H2O = L-cysteinylglycine + L-glutamate [RHEA:28807]
  an N-terminal (5-L-glutamyl)-[peptide] + an alpha-amino acid = 5-L-glutamyl amino acid + an N-terminal L-alpha-aminoacyl-[peptide] [RHEA:23904]
  an S-substituted glutathione + H2O = an S-substituted L-cysteinylglycine + L-glutamate [RHEA:59468]

Pathway: glutathione metabolism (sulfur metabolism) in Aminivibrio pyruvatiphilus.
